L-proline biosynthesis in Kocuria soli

Class: Amino-acid biosynthesis. Proteins placed by automatic annotation (unreviewed entries).

Sub-pathway: L-glutamate 5-semialdehyde from L-glutamate
Step 1 of 2: glutamate 5-kinase (EC 2.7.2.11). Genes: proB (EDL96_01840, A0A3N4A6Q7)
  L-glutamate + ATP = L-glutamyl 5-phosphate + ADP [RHEA:14877]
Step 2 of 2: glutamate-5-semialdehyde dehydrogenase (EC 1.2.1.41). Genes: proA (EDL96_01845, A0A3N3ZU49)
  L-glutamate 5-semialdehyde + phosphate + NADP(+) = L-glutamyl 5-phosphate + NADPH + H(+) [RHEA:19541]

Sub-pathway: L-proline from L-glutamate 5-semialdehyde
Step 1 of 1: pyrroline-5-carboxylate reductase (EC 1.5.1.2). Genes: proC (EDL96_00290, A0A3N3ZWV3)
  L-proline + NAD(+) = (S)-1-pyrroline-5-carboxylate + NADH + 2 H(+) [RHEA:14105]
  L-proline + NADP(+) = (S)-1-pyrroline-5-carboxylate + NADPH + 2 H(+) [RHEA:14109]
